Methylglyoxal degradation in Jatropha curcas

Class: Secondary metabolite metabolism. Proteins placed by automatic annotation (unreviewed entries).

Sub-pathway: (R)-lactate from methylglyoxal
Step 1 of 2: lactoylglutathione lyase (EC 4.4.1.5). Genes: JCGZ_21208 (A0A067JAG7), JCGZ_07287 (A0A067KC00), JCGZ_07758 (A0A067KDJ8), JCGZ_05453 (A0A067L685)
  (R)-S-lactoylglutathione = methylglyoxal + glutathione [RHEA:19069]
